Organism: Gordonia bronchialis DSM 43247. Proteins placed by automatic annotation (unreviewed entries).

Other members. Genes: Gbro_1853 (D0L8U2)

Pathway: dTDP-L-rhamnose biosynthesis (carbohydrate biosynthesis) in Gordonia bronchialis DSM 43247.
